DTTP biosynthesis in Meira miltonrushii

Class: Pyrimidine metabolism. Proteins placed by automatic annotation (unreviewed entries).

Member: thymidylate synthase (EC 2.1.1.45). Genes: FA14DRAFT_162849 (A0A316V2L2)
  dUMP + (6R)-5,10-methylene-5,6,7,8-tetrahydrofolate = 7,8-dihydrofolate + dTMP [RHEA:12104]
